Galactose metabolism in Gluconobacter kanchanaburiensis NBRC 103587

Class: Carbohydrate metabolism. Proteins placed by automatic annotation (unreviewed entries).

Member: UDP-glucose 4-epimerase (EC 5.1.3.2). Genes: galE (GKA01_07370, A0A511B518)
  UDP-alpha-D-glucose = UDP-alpha-D-galactose [RHEA:22168]
